L-arginine biosynthesis in Byssothecium circinans

Class: Amino-acid biosynthesis. Proteins placed by automatic annotation (unreviewed entries).

Sub-pathway: L-arginine from L-ornithine and carbamoyl phosphate
Step 3 of 3: argininosuccinate lyase (EC 4.3.2.1). Genes: CC80DRAFT_588277 (A0A6A5UEL5)
  2-(N(omega)-L-arginino)succinate = fumarate + L-arginine [RHEA:24020]

Sub-pathway: N(2)-acetyl-L-ornithine from L-glutamate
Step 1 of 4: amino-acid N-acetyltransferase (EC 2.3.1.1). Genes: CC80DRAFT_465056 (A0A6A5U7C0)
  L-glutamate + acetyl-CoA = N-acetyl-L-glutamate + CoA + H(+) [RHEA:24292]
Step 1 of 4: amino-acid N-acetyltransferase (EC 2.3.1.1); glutamate N-acetyltransferase (EC 2.3.1.35). Genes: CC80DRAFT_48290 (A0A6A5U935)
  L-glutamate + acetyl-CoA = N-acetyl-L-glutamate + CoA + H(+) [RHEA:24292]
  N(2)-acetyl-L-ornithine + L-glutamate = N-acetyl-L-glutamate + L-ornithine [RHEA:15349]
Step 2 of 4: acetylglutamate kinase (EC 2.7.2.8). Genes: CC80DRAFT_399350 (A0A6A5UE67)
  N-acetyl-L-glutamate + ATP = N-acetyl-L-glutamyl 5-phosphate + ADP [RHEA:14629]

Not placed at a step:
Other members. Genes: CC80DRAFT_553701 (A0A6A5TQ20), CC80DRAFT_96063 (A0A6A5UEG1)
